Ubiquinone and other terpenoid-quinone biosynthesis in Enterococcus faecalis ERR1204022
Subsystem of AGORA2 Enterococcus faecalis ERR1204022, a genome-scale metabolic model of Enterococcus faecalis ERR1204022, version 2.01. It holds 24 reactions and 6 genes.

reaction | equation | compartment | EC | gene rule | PMID
Chorismate pyruvate lyase | chorismate -> 4-hydroxybenzoate + Pyruvate | cytosol | 4.1.3.40 | - | -
Hydroxybenzoate octaprenyltransferase | 4-hydroxybenzoate + all-trans-Octaprenyl diphosphate -> 3-Octaprenyl-4-hydroxybenzoate + Diphosphate | cytosol | 2.5.1.39 | - | -
Octaprenyl-hydroxybenzoate decarboxylase | 3-Octaprenyl-4-hydroxybenzoate + H+ -> 2-Octaprenylphenol + CO2 | cytosol | 4.1.1.- | - | -
2-Octaprenylphenol hydroxylase (anaerobic) | 2-Octaprenylphenol + 2 ATP + 3 H2O + NAD+ -> 2-Octaprenyl-6-hydroxyphenol + 2 ADP + 3 H+ + NADH + 2 phosphate | cytosol | - | - | -
2-octaprenyl-6-hydroxyphenol methylase | 2-Octaprenyl-6-hydroxyphenol + S-Adenosyl-L-methionine -> 2-Octaprenyl-6-methoxyphenol + S-Adenosyl-L-homocysteine + H+ | cytosol | 2.1.1.222, 2.1.1.64 | - | -
2-octaprenyl-6-methoxyphenol hydroxylase (anaerobic) | 2-Octaprenyl-6-methoxyphenol + 2 ATP + 3 H2O + NAD+ -> 2-Octaprenyl-6-methoxy-1,4-benzoquinol + 2 ADP + 3 H+ + NADH + 2 phosphate | cytosol | 1.14.13.- | - | -
2-Octaprenyl-6-methoxy-benzoquinol methylase | 2-Octaprenyl-6-methoxy-1,4-benzoquinol + S-Adenosyl-L-methionine -> 2-Octaprenyl-3-methyl-6-methoxy- 1,4-benzoquinol + S-Adenosyl-L-homocysteine + H+ | cytosol | 2.1.1.201 | - | -
2-Octaprenyl-3-methyl-6-methoxy-1,4-benzoquinol hydroxylase (anaerobic) | 2-Octaprenyl-3-methyl-6-methoxy- 1,4-benzoquinol + 2 ATP + 3 H2O + NAD+ -> 2-Octaprenyl-3-methyl-5-hydroxy-6-methoxy-1,4-benzoquinol + 2 ADP + 3 H+ + NADH + 2 phosphate | cytosol | 1.14.13.- | - | -
3-Dimethylubiquinonol 3-methyltransferase | 2-Octaprenyl-3-methyl-5-hydroxy-6-methoxy-1,4-benzoquinol + S-Adenosyl-L-methionine -> S-Adenosyl-L-homocysteine + H+ + Ubiquinol-8 | cytosol | 2.1.1.64 | - | -
S-adenosylmethione,2-demthylmenaquinone methyltransferase (menaquinone 7) | S-Adenosyl-L-homocysteine + Menaquinol 7 + NADP+ -> 2-Demethylmenaquinone 7 + S-Adenosyl-L-methionine + NADPH | cytosol | - | - | -
1,4-dihydroxy-2-naphthoate polyprenyltransferase | 2-Demethylmenaquinone 7 + CO2 + NADH + Diphosphate -> 1,4-Dihydroxy-2-naphthoate + all-trans-Heptaprenyl diphosphate + NAD+ | cytosol | 2.5.1.74 | - | -
1,4-dihydroxy-2-naphthoate octaprenyltransferase | 1,4-Dihydroxy-2-naphthoate + all-trans-Octaprenyl diphosphate -> 2-Demethylmenaquinone 8 + CO2 + H+ + Diphosphate | cytosol | - | - | -
S-adenosylmethione:2-demthylmenaquinone methyltransferase (menaquinone 8) | 2-Demethylmenaquinone 8 + S-Adenosyl-L-methionine <-> S-Adenosyl-L-homocysteine + H+ + Menaquinone 8 | cytosol | - | - | -
1,4-dihydroxy-2-naphthoate octaprenyltransferase | 1,4-Dihydroxy-2-naphthoate + H+ + all-trans-Octaprenyl diphosphate -> 2-Demethylmenaquinol 8 + CO2 + Diphosphate | cytosol | 2.5.1.74 | - | -
S-adenosylmethione:2-demthylmenaquinole methyltransferase (menaquinone 8) | 2-Demethylmenaquinol 8 + S-Adenosyl-L-methionine -> S-Adenosyl-L-homocysteine + H+ + Menaquinol 8 | cytosol | 2.1.1.163 | - | -
2 succinyl 6 hydroxy 2 4 cyclohexadiene 1 carboxylate synthase | 2-Oxoglutarate + H+ + Isochorismate <-> 2-Succinyl-6-hydroxy-2,4-cyclohexadiene-1-carboxylate + CO2 + Pyruvate | cytosol | 4.2.99.20, 2.2.1.9 | - | -
O-succinylbenzoate-CoA synthase | 2-Succinyl-6-hydroxy-2,4-cyclohexadiene-1-carboxylate -> H2O + o-Succinylbenzoate | cytosol | 4.2.1.- | ERR1204022.contigs.RAST.CDS.656 | -
o-succinylbenzoate-CoA ligase | ATP + CoA + o-Succinylbenzoate -> AMP + Diphosphate + O-Succinylbenzoyl-CoA | cytosol | 6.2.1.26 | ERR1204022.contigs.RAST.CDS.652 | -
1,4-dihydroxy-2-naphthoyl-CoA synthase | H+ + O-Succinylbenzoyl-CoA -> 1,4-Dihydroxy-2-naphthoyl-CoA + H2O | cytosol | - | ERR1204022.contigs.RAST.CDS.651 | -
1,4-dihydroxy-2-naphthoyl-CoA hydrolase | 1,4-Dihydroxy-2-naphthoyl-CoA + H2O -> CoA + 1,4-Dihydroxy-2-naphthoate + H+ | cytosol | - | - | -
naphthoate synthase | O-Succinylbenzoyl-CoA -> CoA + 1,4-Dihydroxy-2-naphthoate | cytosol | 4.1.3.36 | ERR1204022.contigs.RAST.CDS.651 | -
isochorismate synthase | chorismate <-> Isochorismate | cytosol | 5.4.99.6 | ERR1204022.contigs.RAST.CDS.653 or ERR1204022.contigs.RAST.CDS.653 | -
2-succinyl-5-enolpyruvyl-6-hydroxy-3-cyclohexene-1-carboxylic-acid synthase | 2-Oxoglutarate + H+ + Isochorismate -> 2-Succinyl-5-enolpyruvyl-6-hydroxy-3-cyclohexene-1-carboxylate + CO2 | cytosol | 2.2.1.9 | ERR1204022.contigs.RAST.CDS.654 | -
2-succinyl-6-hydroxy-2,4-cyclohexadiene-1-carboxylate synthase | 2-Succinyl-5-enolpyruvyl-6-hydroxy-3-cyclohexene-1-carboxylate -> 2-Succinyl-6-hydroxy-2,4-cyclohexadiene-1-carboxylate + Pyruvate | cytosol | 4.2.99.20 | ERR1204022.contigs.RAST.CDS.655 | -